One subsystem of 2838470.7 (emmamglass/ProbioticsAndWomensHealth), a genome-scale metabolic model of Candidatus Bacteroides intestinigallinarum: 77 reactions and 99 genes.
The model file names no subsystems; reactions are grouped by the subsystem or pathway that their identifiers have in BiGG, VMH, KEGG or MetaCyc, so a group may be only a fragment of its pathway.
Identifiers like mets:DK389_12320 are KEGG genes, often of other species, which seem to stand in for this genome's matching genes.

1. APS:ATP adenylyltransferase, EC 2.7.7.53
   ATP + APS → Sulfate + AppppA + H+  (cytosol)
   Genes: mets:DK389_12320 or paeq:R50912_01205

2. Bis(5'-Nucleosyl)-Tetraphosphatase (Symmetrical), EC 3.6.1.41
   H2O + AppppA ⇌ 2 ADP  (cytosol)
   Genes: zpa:C3497_12310

3. ADP:ATP adenylyltransferase, EC 2.7.7.53
   ADP + ATP → Phosphate + H+ + AppppA  (cytosol)
   Genes: mets:DK389_12320 or paeq:R50912_01205

4. Guanine Deaminase, EC 3.5.4.3
   Guanine + H2O + H+ → NH3 + XAN  (cytosol)
   Genes: boa:Bovatus_00163

5. Xmp:Pyrophosphate Phosphoribosyltransferase, EC 2.4.2.22, 2.4.2.8
   PRPP + XAN → PPi + H+ + XMP  (cytosol)
   Genes: bxy:BXY_16440 or bth:BT_4386

6. Xanthosine 5'-Phosphate Phosphohydrolase, EC 3.1.3.5
   XMP + H2O → Xanthosine + Phosphate  (cytosol)
   Genes: bxy:BXY_10430 or boa:Bovatus_02639 or ibu:IB211_02953c or dun:FDZ78_08885 or bxy:BXY_06030 or boa:Bovatus_04287

7. Gmp Synthetase, EC 6.3.4.1, 6.3.5.2
   ATP + NH3 + XMP → PPi + AMP + 3 H+ + GMP  (cytosol)
   Genes: boa:Bovatus_02413 or boa:Bovatus_04532

8. 5'-AMP nucleotidase, EC 3.1.3.5
   GMP + H2O ⇌ Guanosine + Phosphate  (cytosol)
   Genes: bxy:BXY_10430 or boa:Bovatus_02639 or ibu:IB211_02953c or dun:FDZ78_08885 or bxy:BXY_06030 or boa:Bovatus_04287

9. ATP:guanosine 5'-phosphotransferase, EC 2.7.1.73
   ATP + Guanosine ⇌ ADP + H+ + GMP  (cytosol)
   Genes: mfc:BRM9_1693

10. Guanylate Kinase, EC 2.7.4.8
   ATP + H+ + GMP ⇌ ADP + GDP  (cytosol)
   Genes: bxy:BXY_13520

11. GMP synthase, EC 6.3.5.2
   H2O + ATP + L-Glutamine + XMP → PPi + AMP + L-Glutamate + 3 H+ + GMP  (cytosol)
   Genes: boa:Bovatus_02413 or boa:Bovatus_04532

12. IMP dehydrogenase, EC 1.1.1.205
   H2O + NAD + IMP ⇌ NADH + H+ + XMP  (cytosol)
   Genes: boa:Bovatus_03970

13. Xanthosine:Orthophosphate Ribosyltransferase, EC 2.4.2.-, 2.4.2.1
   XAN + Ribose 1-phosphate → Phosphate + Xanthosine  (cytosol)
   Genes: bxy:BXY_17750

14. 5'-Nucleotidase, EC 3.1.3.5
   H2O + AMP → Adenosine + Phosphate  (cytosol)
   Genes: bxy:BXY_10430 or boa:Bovatus_02639 or ibu:IB211_02953c or dun:FDZ78_08885 or bxy:BXY_06030 or boa:Bovatus_04287

15. Purine Nucleoside Phosphorylase, EC 2.4.2.1
   Phosphate + Adenosine ⇌ Adenine + Ribose 1-phosphate  (cytosol)
   Genes: bxy:BXY_17750

16. ADENPRIBOSYLTRAN-RXN, EC 2.4.2.7, 2.4.2.8
   Adenine + PRPP → PPi + AMP + H+  (cytosol)
   Genes: bxy:BXY_23990 or bth:BT_4386

17. Adenine aminohydrolase, EC 3.5.4.2
   H2O + H+ + Adenine ⇌ HYXN + NH3  (cytosol)
   Genes: spoa:EQM13_17895

18. Hypoxanthine Phosphoribosyltransferase, EC 2.4.2.8
   PRPP + HYXN → PPi + H+ + IMP  (cytosol)
   Genes: bth:BT_4386

19. 5'-AMP nucleotidase, EC 3.1.3.5, 3.1.3.99
   IMP + H2O ⇌ Inosine + Phosphate  (cytosol)
   Genes: bxy:BXY_10430 or boa:Bovatus_02639 or ibu:IB211_02953c or dun:FDZ78_08885 or bxy:BXY_06030 or boa:Bovatus_04287

20. Inosine Kinase, EC 2.7.1.73
   ATP + Inosine ⇌ ADP + H+ + IMP  (cytosol)
   Genes: mfc:BRM9_1693

21. ADENYLOSUCCINATE-SYNTHASE-RXN, EC 6.3.4.4
   GTP + L-Aspartate + IMP → Phosphate + GDP + 2 H+ + Adenylosuccinate  (cytosol)
   Genes: bxy:BXY_14900

22. 6-N-(1,2-dicarboxyethyl)AMP AMP-lyase, EC 4.3.2.2
   Adenylosuccinate ⇌ AMP + Fumarate  (cytosol)
   Genes: boa:Bovatus_03986

23. 6-N-(1,2-Dicarboxyethyl)Amp Amp-Lyase, EC 4.3.2.2
   SAICAR ⇌ Fumarate + AICAR  (cytosol)
   Genes: boa:Bovatus_03986

24. 10-Formyltetrahydrofolate:5'-phosphoribosyl-5-amino-4-, EC 2.1.2.3
   10-Formyltetrahydrofolate + AICAR ⇌ FAICAR + Tetrahydrofolate  (cytosol)
   Genes: bcae:A4V03_10265 or bxy:BXY_48630

25. Phosphoribosylglycinamide Formyltransferase, EC 2.1.2.2
   10-Formyltetrahydrofolate + GAR ⇌ H+ + Tetrahydrofolate + N-Formyl-GAR  (cytosol)
   Genes: boa:Bovatus_00935 or boa:Bovatus_03492

26. Phosphoribosylformylglycinamidine Synthase, EC 6.3.5.3
   N-Formyl-GAR + H2O + ATP + L-Glutamine → 5'-Phosphoribosylformylglycinamidine + ADP + Phosphate + L-Glutamate + H+  (cytosol)
   Genes: bxy:BXY_47110

27. Phosphoribosylformylglycinamidine Cyclo-Ligase, EC 6.3.3.1
   ATP + 5'-Phosphoribosylformylglycinamidine ⇌ AIR + ADP + Phosphate + H+  (cytosol)
   Genes: boa:Bovatus_04493

28. IMP 1,2-hydrolase (decyclizing), EC 2.1.2.3, 3.5.4.10
   FAICAR → H2O + IMP  (cytosol)
   Genes: bcae:A4V03_10265 or bxy:BXY_48630

29. Inosine:Phosphate Alpha-D-Ribosyltransferase, EC 2.4.2.1, 2.4.2.15
   HYXN + Ribose 1-phosphate → Phosphate + Inosine  (cytosol)
   Genes: bxy:BXY_17750

30. Deoxyinosine:orthophosphate ribosyltransferase, EC 2.4.2.1, 2.4.2.4
   HYXN + deoxyribose-1-phosphate → Deoxyinosine + Phosphate  (cytosol)
   Genes: bxy:BXY_17750

31. Deoxyadenosine:orthophosphate ribosyltransferase, EC 2.4.2.1
   Adenine + deoxyribose-1-phosphate → Phosphate + Deoxyadenosine  (cytosol)
   Genes: bxy:BXY_17750

32. Amp Phosphoribohydrolase, EC 3.2.2.4
   H2O + AMP ⇌ alpha-D-Ribose 5-phosphate + Adenine  (cytosol)
   Genes: boa:Bovatus_00758

33. Purine Nucleoside Phosphorylase, EC 2.4.2.1, 2.4.2.15
   Guanine + Ribose 1-phosphate → Phosphate + Guanosine  (cytosol)
   Genes: bxy:BXY_17750

34. 2'-Deoxyadenosine 5'-monophosphate phosphohydrolase, EC 3.1.3.5
   dAMP + H2O → Deoxyadenosine + Phosphate  (cytosol)
   Genes: bxy:BXY_10430 or boa:Bovatus_02639 or ibu:IB211_02953c or dun:FDZ78_08885 or bxy:BXY_06030 or boa:Bovatus_04287

35. 3.6.4.9-RXN, EC 3.6.1.15, 3.6.1.3, 3.6.1.5
   H2O + ATP → ADP + Phosphate + H+  (cytosol)
   Genes: boa:Bovatus_00526 or krs:EQG70_08575 or bfx:BC359_08535 or saf:SULAZ_1426 or cia:BEN51_12455

36. Glutamine Ribosylpyrophosphate 5-Phosphate Amidotransferase, EC 2.4.2.14
   H2O + L-Glutamine + PRPP → 5-Phosphoribosylamine + PPi + L-Glutamate + H+  (cytosol)
   Genes: boa:Bovatus_01193 or bxy:BXY_36930

37. Phosphoribosylglycinamide Synthetase, EC 6.3.4.13
   ATP + Glycine + 5-Phosphoribosylamine → ADP + Phosphate + H+ + GAR  (cytosol)
   Genes: boa:Bovatus_03342

38. Adenylate Cyclase, Nucleus, EC 4.6.1.1
   ATP → PPi + H+ + cAMP  (cytosol)
   Genes: aalg:AREALGSMS7_02191 or lep:Lepto7376_4199 or cja:CJA_3519 or mgel:G5B37_01535 or cyc:PCC7424_5004 or arp:NIES39_E02730 or rhl:LPU83_pLPU83d0820 or mesw:A9K65_013865 or oac:Oscil6304_5106 or bcae:A4V03_20030 or ter:Tery_3412 or rga:RGR602_CH00817 or camu:CA2015_3809 or sok:D0B54_20820 or bof:FQV39_14950 or lfs:HFV01_24045 or sulr:B649_05835 or fse:DI487_15820 or dori:FH5T_13955 or mic:Mic7113_1153 or len:LEP3755_10520

39. Adenosine 3',5'-Phosphate 5'-Nucleotidohydrolase, Nucleus, EC 3.1.4.17, 3.1.4.53
   cAMP + H2O → AMP + H+  (cytosol)
   Genes: pgo:FSB84_14915 or abg:Asbog_00586 or zmb:ZZ6_1074 or fsy:FsymDg_3445 or trs:Terro_3846 or lcp:LC55x_3264 or eio:H9L01_08020 or dfe:Dfer_0992 or nga:Ngar_c25140

40. Guanylate Cyclase, Nucleus, EC 4.6.1.1, 4.6.1.2
   GTP → cGMP + PPi + H+  (cytosol)
   Genes: aalg:AREALGSMS7_02191 or lep:Lepto7376_4199 or cja:CJA_3519 or mgel:G5B37_01535 or cyc:PCC7424_5004 or arp:NIES39_E02730 or rhl:LPU83_pLPU83d0820 or mesw:A9K65_013865 or oac:Oscil6304_5106 or bcae:A4V03_20030 or ter:Tery_3412 or rga:RGR602_CH00817 or camu:CA2015_3809 or sok:D0B54_20820 or bof:FQV39_14950 or lfs:HFV01_24045 or sulr:B649_05835 or fse:DI487_15820 or dori:FH5T_13955 or mic:Mic7113_1153 or len:LEP3755_10520

41. Sulfate Adenylyltransferase, EC 2.7.7.4
   PPi + APS → ATP + Sulfate  (cytosol)
   Genes: fte:Fluta_3921 or alus:STSP2_00020 or aol:S58_11700 or boa:Bovatus_00263 or gxl:H845_1736 or swp:swp_1589 or bbt:BBta_6984 or fer:FNB15_04195 or boa:Bovatus_00262

42. Allantoinase, EC 3.5.2.5
   (S)-(+)-allantoin + H2O → Allantoate + H+  (cytosol)
   Genes: pcr:Pcryo_1919

43. Diphosphate 5-Phospho-Alpha-D-Ribosyltransferase, EC 2.4.2.22, 2.4.2.7, 2.4.2.8
   PRPP + Guanine → PPi + H+ + GMP  (cytosol)
   Genes: bxy:BXY_23990 or bxy:BXY_16440 or bth:BT_4386

44. 1-(5'-Phosphoribosyl)-5-Amino-4-Imidazolecarboxamide:Pyrophosphate Phosphoribosyltransferase, EC 2.4.2.7
   5-Amino-4-imidazolecarboxyamide + PRPP → AICAR + PPi + H+  (cytosol)
   Genes: bxy:BXY_23990

45. Adenylylsulfate Kinase, EC 2.7.1.25
   ATP + APS ⇌ ADP + 3-phosphoadenylylsulfate + H+  (cytosol)
   Genes: alus:STSP2_00020 or aol:S58_11700 or boa:Bovatus_00261 or gxl:H845_1736 or bbt:BBta_6984 or fer:FNB15_04195

46. 2'-Deoxyguanosine 5'-diphosphate:oxidized-thioredoxin, EC 1.17.4.1
   GDP + trdrd ⇌ dGDP + H2O + trdox  (cytosol)
   Genes: bdo:EL88_08915 or bcel:BcellWH2_00717 or pbq:C3V37_05905 or boa:Bovatus_02216 or fro:AALO17_21840

47. Dgmp Phosphotransferase, EC 2.7.4.12, 2.7.4.8
   ATP + H+ + dGMP ⇌ ADP + dGDP  (cytosol)
   Genes: bxy:BXY_13520

48. dATP:pyruvate O2-phosphotransferase, EC 2.7.1.40
   Phosphoenolpyruvate + H+ + dGDP ⇌ Pyruvate + dGTP  (cytosol)
   Genes: boa:Bovatus_02953

49. GTP:pyruvate 2-O-phosphotransferase, EC 2.7.1.40
   GDP + Phosphoenolpyruvate + H+ ⇌ Pyruvate + GTP  (cytosol)
   Genes: boa:Bovatus_02953

50. dATP:pyruvate 2-O-phosphotransferase, EC 2.7.1.40
   Phosphoenolpyruvate + H+ + dADP ⇌ Pyruvate + dATP  (cytosol)
   Genes: boa:Bovatus_02953

51. Dadp Phosphotransferase, EC 2.7.4.6
   ATP + dADP ⇌ ADP + dATP  (cytosol)
   Genes: bcac:CGC64_06330

52. 2'-Deoxyguanosine 5'-triphosphate diphosphohydrolase, EC 3.6.1.-, 3.6.1.19
   dGTP + H2O → PPi + 2 H+ + dGMP  (cytosol)
   Genes: bcae:A4V03_18165 or bth:BT_4350

53. 2'-Deoxyguanosine 5'-monophosphate phosphohydrolase, EC 3.1.3.5
   dGMP + H2O → Deoxyguanosine + Phosphate  (cytosol)
   Genes: bxy:BXY_10430 or boa:Bovatus_02639 or ibu:IB211_02953c or dun:FDZ78_08885 or bxy:BXY_06030 or boa:Bovatus_04287

54. dGTP triphosphohydrolase, EC 3.1.5.1
   H2O + dGTP ⇌ Deoxyguanosine + H+ + Triphosphate  (cytosol)
   Genes: boa:Bovatus_03595

55. Dgdp Phosphotransferase, EC 2.7.4.6
   ATP + dGDP ⇌ ADP + dGTP  (cytosol)
   Genes: bcac:CGC64_06330

56. 2'-Deoxyadenosine 5'-diphosphate:oxidized-thioredoxin, EC 1.17.4.1
   ADP + trdrd ⇌ dADP + H2O + trdox  (cytosol)
   Genes: bdo:EL88_08915 or bcel:BcellWH2_00717 or pbq:C3V37_05905 or boa:Bovatus_02216 or fro:AALO17_21840

57. Atp:Damp Phosphotransferase, EC 2.7.4.11, 2.7.4.3
   ATP + H+ + dAMP ⇌ ADP + dADP  (cytosol)
   Genes: bxy:BXY_35230

58. Gtp Diphosphokinase, EC 2.7.6.5
   ATP + GTP ⇌ Guanosine 5'-triphosphate,3'-diphosphate + AMP + 2 H+  (cytosol)
   Genes: boa:Bovatus_04282 or boa:Bovatus_00942

59. Guanosine-5'-Triphosphate,3'-Diphosphate Pyrophosphatase, EC 3.6.1.11, 3.6.1.40
   H2O + Guanosine 5'-triphosphate,3'-diphosphate → Phosphate + H+ + Guanosine 3',5'-bis(diphosphate)  (cytosol)
   Genes: boa:Bovatus_01208 or tav:G4V39_10830 or top:TOPB45_0837

60. Guanosine-3',5'-bis(diphosphate) 3'-pyrophosphohydrolase, EC 3.1.7.2
   Guanosine 3',5'-bis(diphosphate) + H2O → PPi + GDP  (cytosol)
   Genes: boa:Bovatus_04282 or teq:TEQUI_0172 or boa:Bovatus_00942

61. 5-carboxyamino-1-(5-phospho-D-ribosyl)imidazole carboxymutase, EC 5.4.99.18
   5'-Phosphoribosyl-4-carboxy-5-aminoimidazole → 5-phosphoribosyl-5-carboxyaminoimidazole + H+  (cytosol)
   Genes: bcac:CGC64_01230

62. Adp-Ribose Pyrophosphatase, EC 3.6.1.-, 3.6.1.13, 3.6.1.21
   ADPribose + H2O → AMP + 2 H+ + ribose-5-phosphate  (cytosol)
   Genes: boa:Bovatus_01892

63. XTP pyrophosphohydrolase, EC 3.6.1.-, 3.6.1.19, 3.6.1.66
   XTP + H2O → PPi + 2 H+ + XMP  (cytosol)
   Genes: bcae:A4V03_18165 or bth:BT_4350

64. GTP diphosphohydrolase (diphosphate-forming), EC 3.6.1.19, 3.6.1.8
   H2O + GTP → PPi + 2 H+ + GMP  (cytosol)
   Genes: bcae:A4V03_18165 or bth:BT_4350

65. Phosphoribosylaminoimidazole-Succinocarboxamide Synthetase, EC 6.3.2.6
   ATP + L-Aspartate + 5'-Phosphoribosyl-4-carboxy-5-aminoimidazole → ADP + Phosphate + 2 H+ + SAICAR  (cytosol)
   Genes: boa:Bovatus_04502

66. Adenylokinase, EC 2.7.4.3
   ATP + AMP + H+ ⇌ 2 ADP  (cytosol)
   Genes: bxy:BXY_35230

67. Deoxyguanosine:orthophosphate ribosyltransferase, EC 2.4.2.1, 2.4.2.4
   Guanine + deoxyribose-1-phosphate → Phosphate + Deoxyguanosine  (cytosol)
   Genes: bxy:BXY_17750

68. ATP:IDP phosphotransferase, EC 2.7.4.6
   ATP + IDP ⇌ ADP + ITP  (cytosol)
   Genes: bcac:CGC64_06330

69. Inosine 5'-triphosphate pyrophosphohydrolase, EC 3.6.1.-, 3.6.1.19, 3.6.1.8
   H2O + ITP → PPi + 2 H+ + IMP  (cytosol)
   Genes: bcae:A4V03_18165 or bth:BT_4350

70. ATP:ADP phosphatransferase
   →
   Genes: bcac:CGC64_06330 Closed in the default model.

71. Gdp Phosphotransferase, EC 2.7.4.6
   ATP + GDP ⇌ ADP + GTP  (cytosol)
   Genes: bcac:CGC64_06330

72. Atp:Didp Phosphotransferase, EC 2.7.4.6
   dIDP + ATP ⇌ dITP + ADP  (cytosol)
   Genes: bcac:CGC64_06330

73. 2'-Deoxyinosine-5'-triphosphate pyrophosphohydrolase, EC 3.6.1.-, 3.6.1.19
   dITP + H2O → dIMP + PPi + 2 H+  (cytosol)
   Genes: bcae:A4V03_18165 or bth:BT_4350

74. 2',3'-Cyclic GMP 3'-nucleotidohydrolase, EC 3.1.4.16
   2',3'-Cyclic GMP + H2O ⇌ Gp + H+  (cytosol)
   Genes: boa:Bovatus_00339

75. 3'-nucleotidase (GMP), EC 3.1.3.6
   H2O + Gp → Phosphate + Guanosine  (cytosol)
   Genes: boa:Bovatus_00339

76. 2',3'-Cyclic AMP 3'-nucleotidohydrolase, EC 3.1.4.16
   2',3'-Cyclic AMP + H2O ⇌ 3'-AMP + H+  (cytosol)
   Genes: boa:Bovatus_00339

77. 3'-Adenosine monophosphate phosphohydrolase, EC 3.1.3.6
   H2O + 3'-AMP → Phosphate + Adenosine  (cytosol)
   Genes: boa:Bovatus_00339

Subsystem: Purine metabolism